Phenazine biosynthesis - Dolichospermum heterosporum
KEGG pathway dht00405
Organism: Dolichospermum heterosporum (Prokaryotes > Bacteria > Cyanobacteriota > Dolichospermum)
Genes are placed on KEGG's reference pathway by orthology. The organism may not use every step.
Only part of this genome's gene assignments is listed here.
Class: Metabolism > Biosynthesis of other secondary metabolites

[Reactions]
- Chorismate => Anthranilate. Chorismate + L-Glutamine <=> Anthranilate + Pyruvate + L-Glutamate (R00986, EC 4.1.3.27). Catalysed by anthranilate synthase component I: trpE (NG743_01615).
